Organism: Belliella baltica DSM 15883. Proteins placed by automatic annotation (unreviewed entries).

Sub-pathway: heme O from protoheme
Step 1 of 1: heme o synthase (EC 2.5.1.141). Genes: ctaB (Belba_3788, I3ZAK3)
  heme b + (2E,6E)-farnesyl diphosphate + H2O = Fe(II)-heme o + diphosphate [RHEA:28070]

Pathway: heme O biosynthesis (porphyrin-containing compound metabolism) in Belliella baltica DSM 15883.
